Pathway: beta-Lactam resistance - Citrobacter koseri
KEGG pathway cko01501
Organism: Citrobacter koseri (Prokaryotes > Bacteria > Enterobacteria > Citrobacter)
Derived from the reference map by orthology, which does not show that the pathway is active here.
Class: Human Diseases > Drug resistance: antimicrobial

Interactions and regulation (reference wiring, genes placed by orthology)
  Key: -> activation, -| inhibition, => induced expression, =| repressed expression, --- binding, -+- dissociation, ..> indirect effect, -/- lost interaction, ... state change.
  CKO_02137 [ompF] -> beta-Lactam antibiotics
  beta-Lactam antibiotics -| CKO_04819 [mrcA]; CKO_01083 [mrdA]/CKO_02522 [mrdA]; CKO_01154 [ftsI]/CKO_03291 [ftsI]; the complex of CKO_02689 [acrB]/CKO_02836 [acrB] + CKO_02688 [acrA]/CKO_02837 [acrA] + CKO_04427 [tolC] group (CKO_04427 [tolC], CKO_00657 [oprM], CKO_01443 [oprM], CKO_02835 [oprM])
  beta-Lactam antibiotics -> CKO_02728 [ampG]; CKO_01320 [oppA] group (CKO_01320 [oppA], CKO_01402 [oppA], CKO_01321 [oppB], CKO_01322 [oppC], CKO_01323 [oppD], CKO_01324 [oppF]) (indirect effect)
  CKO_01320 [oppA] group -> CKO_01949 [nagZ] (indirect effect)
  CKO_02728 [ampG] -> CKO_01949 [nagZ] (indirect effect)
  CKO_00558 [ompC] -> beta-Lactam antibiotics
  CKO_01737 [penP] -| beta-Lactam antibiotics

Genes
  CKO_02137: hypothetical protein [K09476]
  CKO_00558: hypothetical protein [K09475]
  CKO_02728: hypothetical protein [K08218]
  CKO_01949: hypothetical protein [K01207; EC 3.2.1.52]
  CKO_01320: hypothetical protein [K15580]
  CKO_01402: hypothetical protein [K15580]
  CKO_01321: hypothetical protein [K15581]
  CKO_01322: hypothetical protein [K15582]
  CKO_01323: hypothetical protein [K15583]
  CKO_01324: hypothetical protein [K10823]
  CKO_01737: hypothetical protein [K17836; EC 3.5.2.6]
  CKO_02688: hypothetical protein [K03585]
  CKO_02837: hypothetical protein [K03585]
  CKO_02689: hypothetical protein [K18138]
  CKO_02836: hypothetical protein [K18138]
  CKO_00657: hypothetical protein [K18139]
  CKO_01443: hypothetical protein [K18139]
  CKO_02835: hypothetical protein [K18139]
  CKO_04427: hypothetical protein [K12340]
  CKO_04819: hypothetical protein [K05366; EC 2.4.99.28, 3.4.16.4]
  CKO_01083: hypothetical protein [K05515; EC 3.4.16.4]
  CKO_02522: hypothetical protein [K05515; EC 3.4.16.4]
  CKO_01154: hypothetical protein [K03587; EC 3.4.16.4]
  CKO_03291: hypothetical protein [K03587; EC 3.4.16.4]
